EMBL GEMs Beijerinckia mobilis UQM 1969: Glyoxylate Metabolism
Organism: Beijerinckia mobilis UQM 1969
3 reactions and 3 genes.
The model file names no subsystems; reactions are grouped by the subsystem or pathway that their identifiers have in BiGG, VMH, KEGG or MetaCyc, so a group may be only a fragment of its pathway.

1. Glycerate kinase (GLYCK), EC 2.7.1.31
   ATP + (R)-Glycerate => 3-Phospho-D-glycerate + ADP + H+  (cytosol)
   Genes: WP_034992511.1

2. Glycolate dehydrogenase (NAD) (GLYCLTDx), EC 1.1.1.79
   Glyoxylate + H+ + NADH => Glycolate + NAD+  (cytosol)
   Genes: WP_034990692.1 or WP_034994545.1

3. Glycolate dehydrogenase (NADP) (GLYCLTDy), EC 1.1.1.79
   Glyoxylate + H+ + NADPH => Glycolate + NADP+  (cytosol)
   Genes: WP_034990692.1 or WP_034994545.1

Genes: WP_034992511.1, WP_034990692.1, WP_034994545.1